Glycolysis in Kushneria marisflavi SW32

Genome GCF_002157205.1 (Gammaproteobacteria); 11 of 18 orthologous groups present.

- Glk, Glucokinase (COG0837; EC 2.7.1.2): B9H00_RS13080 (WP_086901014.1, 320 aa)
  D-glucose + ATP = D-glucose 6-phosphate + ADP + H(+)
- Pgi, Glucose-6-phosphate isomerase (COG0166; EC 5.3.1.9): B9H00_RS14025 (WP_086901176.1, 547 aa)
  alpha-D-glucose 6-phosphate = beta-D-fructose 6-phosphate
- PfkA, 6-phosphofructokinase, ATP- or PPi-dependent (COG0205; EC 2.7.1.11;EC 2.7.1.90): B9H00_RS01310 (WP_086899138.1, 419 aa)
  beta-D-fructose 6-phosphate + ATP = beta-D-fructose 1,6-bisphosphate + ADP + H(+); beta-D-fructose 6-phosphate + diphosphate = beta-D-fructose 1,6-bisphosphate + phosphate + H(+)
- RbsK, 6-phosphofructokinase, ribokinase family (COG0524; EC 2.7.1.11): B9H00_RS04535 (WP_086899661.1, 314 aa), B9H00_RS09795 (WP_086900501.1, 316 aa), B9H00_RS12870 (WP_169713442.1, 308 aa)
  beta-D-fructose 6-phosphate + ATP = beta-D-fructose 1,6-bisphosphate + ADP + H(+)
- FbaB, Fructose bisphosphate aldolase, class IA (COG1830; EC 4.1.2.13): B9H00_RS10760 (WP_086900665.1, 350 aa)
  beta-D-fructose 1,6-bisphosphate = D-glyceraldehyde 3-phosphate + dihydroxyacetone phosphate
- TpiA, Triosephosphate isomerase (COG0149; EC 5.3.1.1): B9H00_RS10770 (WP_086900667.1, 254 aa), B9H00_RS11225 (WP_086900735.1, 249 aa)
  D-glyceraldehyde 3-phosphate = dihydroxyacetone phosphate
- GapA, Glyceraldehyde-3-phosphate dehydrogenase (COG0057; EC 1.2.1.12): B9H00_RS01150 (WP_086899111.1, 480 aa), B9H00_RS13085 (WP_086901015.1, 333 aa)
  D-glyceraldehyde 3-phosphate + phosphate + NAD(+) = (2R)-3-phospho-glyceroyl phosphate + NADH + H(+)
- Pgk, 3-phosphoglycerate kinase (COG0126; EC 2.7.2.3): B9H00_RS10755 (WP_086900664.1, 387 aa)
  (2R)-3-phosphoglycerate + ATP = (2R)-3-phospho-glyceroyl phosphate + ADP
- GpmI, Phosphoglycerate mutase, BPG-independent (COG0696; EC 5.4.2.12): B9H00_RS07985 (WP_086901771.1, 516 aa)
  (2R)-2-phosphoglycerate = (2R)-3-phosphoglycerate
- Eno, Enolase (COG0148; EC 4.2.1.11): B9H00_RS03875 (WP_086899559.1, 431 aa)
  (2R)-2-phosphoglycerate = phosphoenolpyruvate + H2O
- PykF, Pyruvate kinase (COG0469; EC 2.7.1.40): B9H00_RS01205 (WP_086899121.1, 489 aa)
  pyruvate + ATP = phosphoenolpyruvate + ADP + H(+)
Not found in this genome: Hxk (COG5026), OxdD (COG2140), Pfk2 (COG4809), Fba (COG0191), Fba1 (COG3588), GpmA (COG0588), ApgM (COG3635)
